Lipoteichoic acid biosynthesis in Lactococcus termiticola

Class: Cell wall biogenesis. Proteins placed by automatic annotation (unreviewed entries).

Member: D-alanine--[D-alanyl-carrier protein] ligase (EC 6.2.1.54). Genes: dltA (NtB2_01255, A0A2R5HK50)
  holo-[D-alanyl-carrier protein] + D-alanine + ATP = D-alanyl-[D-alanyl-carrier protein] + AMP + diphosphate [RHEA:55132]
Other members. Genes: dltB (NtB2_01254, A0A2R5HGC7), dltC (NtB2_01253, A0A2R5HGX9), dltD (NtB2_01252, A0A2R5HI23)
